CDP-diacylglycerol biosynthesis in Mucilaginibacter celer

Class: Phospholipid metabolism. Proteins placed by automatic annotation (unreviewed entries).

Sub-pathway: CDP-diacylglycerol from sn-glycerol 3-phosphate
Step 3 of 3: phosphatidate cytidylyltransferase (EC 2.7.7.41). Genes: HYN43_025100 (A0A494W4X5)
  a 1,2-diacyl-sn-glycero-3-phosphate + CTP + H(+) = a CDP-1,2-diacyl-sn-glycerol + diphosphate [RHEA:16229]
